A KEGG organism pathway
Organism: Xiashengella succiniciproducens (Prokaryotes > Bacteria > Bacteroidota > Xiashengella)
Projected from a reference pathway through KEGG orthologs, so not all of it need apply to this organism.

## Reactions
* L-Glutamate => L-Glutamyl 5-phosphate. ATP + L-Glutamate <=> ADP + L-Glutamyl 5-phosphate (R00239, EC 2.7.2.11). Catalysed by glutamate 5-kinase: proB (M9189_02025).
* L-Glutamyl 5-phosphate => L-Glutamate 5-semialdehyde. L-Glutamate 5-semialdehyde + Orthophosphate + NADP+ <=> L-Glutamyl 5-phosphate + NADPH + H+ (R03313, EC 1.2.1.41). Catalysed by glutamate-5-semialdehyde dehydrogenase: M9189_02030.

Name of this pathway: Carbapenem biosynthesis - Xiashengella succiniciproducens
KEGG pathway alkq00332
Class: Metabolism > Biosynthesis of other secondary metabolites

Carbapenems are broad-spectrum beta-lactam antibiotics, which are often considered as the antibiotics of last resort. A naturally occurring carbapenem, thienamycin, was first discovered in Streptomyces cattleya. This diagram shows how a simple carbapenem, carbapenem-3-carboxylate, is synthesized from malonyl-CoA and pyrroline-5-carboxylate. For structurally complex carbapenems, such as thienamycin, olivanic acid, epi-thienamycin and carbapenems of the OA-6129 group, uncertainty remains about the mechanism and timing for the inversion of the C-5 carbapenam bridgehead, the desaturation of the C-2/C-3 bond and the attachment of the C-2 and C-6 side chains.
